Organism: Leeuwenhoekiella nanhaiensis. Proteins placed by automatic annotation (unreviewed entries).

Sub-pathway: L-leucine from 3-methyl-2-oxobutanoate
Step 2 of 4: 3-isopropylmalate dehydratase (EC 4.2.1.33). Genes: leuD (CJ305_05595, A0A2G1VUM3), leuC (CJ305_05590, A0A2G1VUY4)
  (2R,3S)-3-isopropylmalate = (2S)-2-isopropylmalate [RHEA:32287]
Step 3 of 4: 3-isopropylmalate dehydrogenase (EC 1.1.1.85). Genes: leuB (CJ305_05600, A0A2G1VVJ9)
  (2R,3S)-3-isopropylmalate + NAD(+) = 4-methyl-2-oxopentanoate + CO2 + NADH [RHEA:32271]
Step 4 of 4: branched-chain-amino-acid transaminase (EC 2.6.1.42). Genes: CJ305_14325 (A0A2G1VPJ8)
  L-valine + 2-oxoglutarate = 3-methyl-2-oxobutanoate + L-glutamate [RHEA:24813]
  L-leucine + 2-oxoglutarate = 4-methyl-2-oxopentanoate + L-glutamate [RHEA:18321]
  L-isoleucine + 2-oxoglutarate = (S)-3-methyl-2-oxopentanoate + L-glutamate [RHEA:24801]

Pathway: L-leucine biosynthesis (amino-acid biosynthesis) in Leeuwenhoekiella nanhaiensis.
